# Tuberculosis - Echinops telfairi (small Madagascar hedgehog)
KEGG pathway etf05152
Organism: Echinops telfairi (small Madagascar hedgehog) (Eukaryotes > Animals > Mammals > other Eutheria)
Derived from the reference map by orthology, which does not show that the pathway is active here.
Class: Human Diseases > Infectious disease: bacterial

Tuberculosis, or TB, is an infectious disease caused by Mycobacterium tuberculosis. One third of the world's population is thought to be infected with TB. About 90% of those infected result in latent infections, and about 10% of latent infections develop active diseases when their immune system is impaired due to the age, other diseases such as AIDS or exposure to immunosuppressive drugs. TB is transmitted through the air and primarily attacks the lungs, then it can spread by the circulatory system to other parts of body. Once TB bacilli have entered the host by the respiratory route and infected macrophages in the lungs, they interfere with phagosomal maturation, antigen presentation, apoptosis and host immune system to establish persistent or latent infection.

Interactions and regulation (reference wiring, genes placed by orthology)
  Key: -> activation, -| inhibition, => induced expression, =| repressed expression, --- binding, -+- dissociation, ..> indirect effect, -/- lost interaction, ... state change.
  TNF -> TNFRSF1A
  TRADD -> CASP8
  CASP8 -> CASP10; BID; CASP3
  BID -> BAX (indirect effect)
  BAX -> the complex of 101661288 [CYC]/101650600 [CYC] + APAF1 + CASP9 (indirect effect)
  the complex of 101661288 [CYC]/101650600 [CYC] + APAF1 + CASP9 -> CASP3
  IFNG -> IFNGR1
  IFNGR2 -> JAK1/JAK2
  JAK1/JAK2 -> STAT1 (phosphorylation)
  STAT1 => CIITA; NOS2
  CIITA -> RFX5/RFXANK/RFXAP; NFYA/NFYB/NFYC; CREB1
  CREB1 => 101651698 [MHC2] group (101651698 [MHC2], 101655577 [MHC2], 101655267 [MHC2], 123522014 [MHC2], 101638712 [MHC2], 101639035 [MHC2], 101652007 [MHC2], 101652643 [MHC2]); CD74
  NFYA/NFYB/NFYC => 101651698 [MHC2] group; CD74
  RFX5/RFXANK/RFXAP => 101651698 [MHC2] group; CD74
  Calcium cation -> CASP9; CAMK2G group (CAMK2G, CAMK2D, CAMK2A, CAMK2B) (indirect effect)
  CAMK2G group -> STAT1 (phosphorylation)
  AKT2/AKT1/AKT3 -| BAD (phosphorylation)
  BAD -+- BCL2
  BCL2 -| the complex of 101661288 [CYC]/101650600 [CYC] + APAF1 + CASP9 (indirect effect)
  101661288 [CYC]/101650600 [CYC] -> CASP3
  Mycobacterial trehalose dimycolate/Trehalose-6,6'-dibehenate -> CLEC4E
  IL10 -> the complex of IL10RA + IL10RB
  the complex of IL10RA + IL10RB -| CTSS
  CTSS -> RFX5/RFXANK/RFXAP; NFYA/NFYB/NFYC (indirect effect)
  CTSS -> CREB1
  the complex of CLEC4E + FCER1G -> SYK
  SYK -> CARD9
  the complex of CLEC7A + SRC -> SYK
  the complex of CARD9 + MALT1 + BCL10 -> NFKB1/RELA (indirect effect)
  NFKB1/RELA => CEBPG; NOS2; TNF; IL6/123522712 [IL6]; IL12A/IL12B; IL18; IL23A; IL1A/IL1B
  CEBPG -| CIITA
  Lipoarabinomannan -> the complex of TLR2 + TLR1/TLR6
  the complex of TLR2 + TLR1/TLR6 -> MYD88
  Triacylated phosphatidyl-myo-inositol dimannoside/Tetraacylated phosphatidyl-myo-inositol dimannoside/Triacylated phosphatidyl-myo-inositol hexamannoside -> the complex of TLR2 + TLR1/TLR6
  Lipomannan -> the complex of TLR2 + TLR1/TLR6
  101652025 [CD14]/101652337 [CD14] -> TLR2
  the complex of MYD88 + TIRAP -> IRAK4
  the complex of MYD88 + TIRAP -> 101646226 [CYP27B1]; VDR (indirect effect)
  IRAK4 -> IRAK1/IRAK2
  IRAK1/IRAK2 -> TRAF6
  TRAF6 -> NFKB1/RELA; MAPK13 group (MAPK13, MAPK14, MAPK11, MAPK12); MAPK3/MAPK1; MAPK10/MAPK9/MAPK8 (indirect effect)
  MAPK13 group => NOS2; TNF; IL6/123522712 [IL6]; IL12A/IL12B; IL18; IL23A; IL1A/IL1B (indirect effect)
  MAPK10/MAPK9/MAPK8 => NOS2; TNF; IL6/123522712 [IL6]; IL12A/IL12B; IL18; IL23A; IL1A/IL1B (indirect effect)
  MAPK3/MAPK1 => NOS2; TNF; IL6/123522712 [IL6]; IL12A/IL12B; IL18; IL23A; IL1A/IL1B (indirect effect)
  VDR -> CAMP (indirect effect)
  NOD2 -> RIPK2
  RIPK2 -> NFKB1/RELA; MAPK13 group; MAPK3/MAPK1; MAPK10/MAPK9/MAPK8 (indirect effect)
  HSPA9 -> the complex of TLR2 + TLR1/TLR6; TLR4
  TLR4 -> MYD88
  HSPD1/101658382 [groEL] -> TLR4
  Lipopolysaccharide -> TLR4
  Mannose-capped lipoarabinomannan -| the complex of TLR2 + TLR1/TLR6
  101652025 [CD14]/101652337 [CD14] -> TLR4
  RHOA -> RAF1 (phosphorylation)
  RAF1 -> NFKB1/RELA (phosphorylation)
  TLR9 -> MYD88
  MYD88 => 101650862 [IFNA]; IFNB1 (indirect effect)
  Triacylated phosphatidyl-myo-inositol hexamannoside/Tetraacylated phosphatidyl-myo-inositol hexamannoside -> 101662740 [CLEC4L_M]
  101662740 [CLEC4L_M] --- the complex of ARHGEF12 + RHOA; the complex of KSR1 + PLK3
  101662740 [CLEC4L_M] -> IL10; TGFB1/TGFB2/TGFB3 (indirect effect)
  the complex of KSR1 + PLK3 --- RAF1
  Lipomannan -> 101662740 [CLEC4L_M]
  Mannose-capped lipoarabinomannan -> 101662740 [CLEC4L_M]
  C3 -> 101654788 [CR1]
  Calcitriol -> VDR
  Triacylated phosphatidyl-myo-inositol dimannoside/Tetraacylated phosphatidyl-myo-inositol dimannoside/Triacylated phosphatidyl-myo-inositol hexamannoside -> the complex of ITGB2 + ITGAM
  C3 -> the complex of 101657313 [ITGAX] + ITGB2; the complex of ITGB2 + ITGAM
  1-Phosphatidyl-D-myo-inositol -> PIK3C3
  the complex of RAB5A group (RAB5A, RAB5B, RAB5C, 101652923 [RAB5A]) + PIK3C3 -> 1-Phosphatidyl-1D-myo-inositol 3-phosphate
  1-Phosphatidyl-1D-myo-inositol 3-phosphate -> EEA1 (indirect effect)
  the complex of EEA1 + RAB5A group -> RAB7A (indirect effect)
  RAB7A -> CTSD; ATP6V0A2 group (ATP6V0A2, ATP6V0A1, TCIRG1, ATP6V0A4, ATP6V0D2, ATP6V0D1, ATP6V1H, ATP6AP1, ATP6V0B, 101652929 [ATPeV0C], 101637885 [ATPeV0C]); LAMP1/LAMP2 (indirect effect)
  Triacylated phosphatidyl-myo-inositol pentamannoside/Tetraacylated phosphatidyl-myo-inositol pentamannoside/Triacylated phosphatidyl-myo-inositol hexamannoside -> PLA2R1/MRC2/MRC1
  PLA2R1/MRC2/MRC1 -> IL10; TGFB1/TGFB2/TGFB3 (indirect effect)
  Mannose-capped lipoarabinomannan -| SPHK1/SPHK2 (indirect effect)
  Mannose-capped lipoarabinomannan -> PLA2R1/MRC2/MRC1
  Mannose-capped lipoarabinomannan -| the complex of ITGB2 + ITGAM; the complex of 101657313 [ITGAX] + ITGB2
  SPHK1/SPHK2 -> Sphingosine 1-phosphate
  Calcium cation -> CALML6 group (CALML6, CALM3, CALML3, CALML5, CALM1, CALML4, CALM2, 115871000 [CALM], 101651650 [CALM], 101638094 [CALM])
  CALML6 group -> CAMK2G group; PPP3CA group (PPP3CA, PPP3CB, PPP3CC, PPP3R1, PPP3R2)
  CAMK2G group -> PIK3C3

Genes
  TNF (101654642): tumor necrosis factor [K03156]
  TNFRSF1A (101657422): tumor necrosis factor receptor superfamily member 1A [K03158]
  TRADD (101643813): tumor necrosis factor receptor type 1-associated DEATH domain protein isoform X3 [K03171]
  CASP8 (101638051): caspase-8 [K04398; EC 3.4.22.61]
  CASP10 (101664540): caspase-10 [K04400; EC 3.4.22.63]
  CASP3 (101643856): caspase-3 isoform X1 [K02187; EC 3.4.22.56]
  BID (101659226): BH3-interacting domain death agonist [K04726]
  BAX (101646711): apoptosis regulator BAX [K02159]
  101661288: cytochrome c [K08738]
  101650600: cytochrome c [K08738]
  CASP9 (101659735): caspase-9 [K04399; EC 3.4.22.62]
  APAF1 (101656765): apoptotic protease-activating factor 1 [K02084]
  AKT2 (101643102): RAC-beta serine/threonine-protein kinase [K04456; EC 2.7.11.1]
  AKT1 (101649881): RAC-alpha serine/threonine-protein kinase [K04456; EC 2.7.11.1]
  AKT3 (101655315): RAC-gamma serine/threonine-protein kinase isoform X1 [K04456; EC 2.7.11.1]
  BAD (101658729): bcl2-associated agonist of cell death [K02158]
  BCL2 (101659722): apoptosis regulator Bcl-2 [K02161]
  CAMK2G (101644337): calcium/calmodulin-dependent protein kinase type II subunit gamma [K04515; EC 2.7.11.17]
  CAMK2D (101651457): calcium/calmodulin-dependent protein kinase type II subunit delta isoform X3 [K04515; EC 2.7.11.17]
  CAMK2A (101664486): calcium/calmodulin-dependent protein kinase type II subunit alpha isoform X1 [K04515; EC 2.7.11.17]
  CAMK2B (101638605): calcium/calmodulin-dependent protein kinase type II subunit beta isoform X1 [K04515; EC 2.7.11.17]
  IFNG (101644328): interferon gamma [K04687]
  IFNGR1 (101642657): interferon gamma receptor 1 [K05132]
  IFNGR2 (101640830): interferon gamma receptor 2 [K05133]
  JAK1 (101664197): tyrosine-protein kinase JAK1 isoform X1 [K11217; EC 2.7.10.2]
  JAK2 (101659376): tyrosine-protein kinase JAK2 isoform X1 [K04447; EC 2.7.10.2]
  STAT1 (101650838): signal transducer and activator of transcription 1-alpha/beta [K11220]
  CIITA (101645950): MHC class II transactivator [K08060; EC 2.7.11.1]
  RFX5 (101664521): DNA-binding protein RFX5 [K08061]
  RFXANK (101658344): DNA-binding protein RFXANK isoform X1 [K08062]
  RFXAP (101664682): regulatory factor X-associated protein [K08063]
  NFYA (101664050): nuclear transcription factor Y subunit alpha isoform X2 [K08064]
  NFYB (101641911): nuclear transcription factor Y subunit beta [K08065]
  NFYC (101664235): nuclear transcription factor Y subunit gamma isoform X1 [K08066]
  CREB1 (101646557): cyclic AMP-responsive element-binding protein 1 isoform X1 [K05870]
  101651698: HLA class II histocompatibility antigen, DM beta chain [K06752]
  101655577: HLA class II histocompatibility antigen, DR beta 5 chain-like [K06752]
  101655267: mamu class II histocompatibility antigen, DR alpha chain-like [K06752]
  123522014: HLA class II histocompatibility antigen, DO beta chain-like [K06752]
  101638712: mamu class II histocompatibility antigen, DR alpha chain-like [K06752]
  101639035: mamu class II histocompatibility antigen, DR alpha chain-like [K06752]
  101652007: HLA class II histocompatibility antigen, DM alpha chain isoform X1 [K06752]
  101652643: HLA class II histocompatibility antigen, DO alpha chain [K06752]
  CD74 (101651302): HLA class II histocompatibility antigen gamma chain [K06505]
  CREBBP (101641939): CREB-binding protein [K04498; EC 2.3.1.48]
  EP300 (101647070): histone acetyltransferase p300 isoform X2 [K04498; EC 2.3.1.48]
  IL10 (101650414): interleukin-10 [K05443]
  IL10RA (101658397): interleukin-10 receptor subunit alpha [K05134]
  IL10RB (101639885): interleukin-10 receptor subunit beta isoform X1 [K05135]
  CTSS (101656344): cathepsin S [K01368; EC 3.4.22.27]
  CLEC4E (101638172): C-type lectin domain family 4 member E [K10059]
  FCER1G (101658860): high affinity immunoglobulin epsilon receptor subunit gamma [K07983]
  CLEC7A (101645068): C-type lectin domain family 7 member A isoform X3 [K10074]
  SRC (101640115): proto-oncogene tyrosine-protein kinase Src isoform X1 [K05704; EC 2.7.10.2]
  SYK (101654763): tyrosine-protein kinase SYK [K05855; EC 2.7.10.2]
  CARD9 (101651114): caspase recruitment domain-containing protein 9 isoform X1 [K12794]
  MALT1 (101655747): mucosa-associated lymphoid tissue lymphoma translocation protein 1 [K07369; EC 3.4.22.-]
  BCL10 (101646857): B-cell lymphoma/leukemia 10 [K07368]
  NOD2 (101661310): nucleotide-binding oligomerization domain-containing protein 2 [K10165]
  RIPK2 (101659564): receptor-interacting serine/threonine-protein kinase 2 [K08846; EC 2.7.11.1]
  HSPA9 (101640216): stress-70 protein, mitochondrial [K04043]
  HSPD1 (101657295): 60 kDa heat shock protein, mitochondrial [K04077; EC 5.6.1.7]
  101658382: LOW QUALITY PROTEIN: 60 kDa heat shock protein, mitochondrial-like [K04077; EC 5.6.1.7]
  123522309: lipopolysaccharide-binding protein-like [K05399]
  LBP (101647583): lipopolysaccharide-binding protein [K05399]
  TLR2 (101643417): toll-like receptor 2 isoform X1 [K10159]
  TLR1 (101664435): toll-like receptor 1 [K05398]
  TLR6 (101664124): toll-like receptor 6 [K10169]
  TLR4 (101660600): toll-like receptor 4 [K10160]
  101652025: monocyte differentiation antigen CD14-like [K04391]
  101652337: monocyte differentiation antigen CD14-like [K04391]
  TIRAP (101642196): toll/interleukin-1 receptor domain-containing adapter protein isoform X1 [K05403]
  MYD88 (101644448): myeloid differentiation primary response protein MyD88 [K04729]
  IRAK4 (101643108): interleukin-1 receptor-associated kinase 4 isoform X2 [K04733; EC 2.7.11.1]
  IRAK1 (101652271): interleukin-1 receptor-associated kinase 1 [K04730; EC 2.7.11.1]
  IRAK2 (101639521): interleukin-1 receptor-associated kinase-like 2 isoform X1 [K04731; EC 2.7.11.1]
  TRAF6 (101658809): TNF receptor-associated factor 6 [K03175; EC 2.3.2.27]
  NFKB1 (101662652): nuclear factor NF-kappa-B p105 subunit isoform X1 [K02580]
  RELA (101663870): transcription factor p65 [K04735]
  MAPK13 (101657745): mitogen-activated protein kinase 13 [K04441; EC 2.7.11.24]
  MAPK14 (101656204): mitogen-activated protein kinase 14 isoform X1 [K04441; EC 2.7.11.24]
  MAPK11 (101653430): mitogen-activated protein kinase 11 [K04441; EC 2.7.11.24]
  MAPK12 (101653940): mitogen-activated protein kinase 12 isoform X1 [K04441; EC 2.7.11.24]
  MAPK3 (101648971): mitogen-activated protein kinase 3 [K04371; EC 2.7.11.24]
  MAPK1 (101661786): mitogen-activated protein kinase 1 [K04371; EC 2.7.11.24]
  MAPK10 (101654493): mitogen-activated protein kinase 10 isoform X1 [K04440; EC 2.7.11.24]
  MAPK9 (101653598): mitogen-activated protein kinase 9 isoform X1 [K04440; EC 2.7.11.24]
  MAPK8 (101645489): mitogen-activated protein kinase 8 isoform X1 [K04440; EC 2.7.11.24]
  NOS2 (101657111): nitric oxide synthase, inducible [K13241; EC 1.14.13.39]
  123522712: interleukin 6 [K05405]
  IL6 (101644240): interleukin-6 [K05405]
  IL12A (101641618): interleukin-12 subunit alpha [K05406]
  IL12B (101650484): interleukin-12 subunit beta [K05425]
  IL18 (105978242): interleukin-18 [K05482]
  IL23A (101661380): interleukin-23 subunit alpha [K05426]
  IL1A (101638698): interleukin-1 alpha [K04383]
  IL1B (101639333): interleukin-1 beta [K04519]
  CEBPG (101655660): CCAAT/enhancer-binding protein gamma [K10049]
  TLR9 (115872044): toll-like receptor 9 [K10161]
  101650862: interferon alpha [K05414]
  IFNB1 (101650550): interferon beta [K05415]
  101662740: CD209 antigen-like protein C isoform X3 [K06563]
  ARHGEF12 (101646828): rho guanine nucleotide exchange factor 12 isoform X1 [K07532]
  RHOA (101662299): transforming protein RhoA [K04513]
  PLK3 (101646755): serine/threonine-protein kinase PLK3 [K08862; EC 2.7.11.21]
  KSR1 (101657723): kinase suppressor of Ras 1 isoform X6 [K14958]
  RAF1 (101656360): RAF proto-oncogene serine/threonine-protein kinase isoform X3 [K04366; EC 2.7.11.1]
  TGFB1 (101650988): transforming growth factor beta-1 proprotein [K13375]
  TGFB2 (101639819): transforming growth factor beta-2 proprotein isoform X2 [K13376]
  TGFB3 (101642513): transforming growth factor beta-3 proprotein [K13377]
  101646226: 25-hydroxyvitamin D-1 alpha hydroxylase, mitochondrial [K07438; EC 1.14.15.18]
  VDR (101663644): vitamin D3 receptor [K08539]
  CAMP (101641205): cathelicidin antimicrobial peptide [K13916]
  C3 (101661246): complement C3 [K03990]
  101654788: complement receptor type 1-like [K04011]
  101657313: integrin alpha-X [K06462]
  ITGB2 (101642606): integrin beta-2 [K06464]
  ITGAM (101657619): integrin alpha-M [K06461]
  PLA2R1 (101652189): secretory phospholipase A2 receptor [K06560]
  MRC2 (101655556): C-type mannose receptor 2 [K06560]
  MRC1 (101650617): macrophage mannose receptor 1 [K06560]
  SPHK1 (101653999): sphingosine kinase 1 [K04718; EC 2.7.1.91]
  SPHK2 (101647651): sphingosine kinase 2 isoform X2 [K04718; EC 2.7.1.91]
  115871000: calmodulin-A-like [K02183]
  101651650: neo-calmodulin-like [K02183]
  CALML6 (101662569): calmodulin-like protein 6 [K02183]
  CALM3 (101656820): calmodulin-3 [K02183]
  101638094: calmodulin-alpha-like [K02183]
  CALML3 (101650375): calmodulin-like protein 3 [K02183]
  CALML5 (101662916): calmodulin-like protein 5 [K02183]
  CALM1 (101654870): calmodulin-1 [K02183]
  CALML4 (101649322): calmodulin-like protein 4 isoform X1 [K02183]
  CALM2 (101643468): calmodulin-2 [K02183]
  PIK3C3 (101644561): phosphatidylinositol 3-kinase catalytic subunit type 3 [K00914; EC 2.7.1.137]
  101652923: ras-related protein Rab-5A-like [K07887]
  RAB5A (101652509): ras-related protein Rab-5A [K07887]
  RAB5B (101643370): ras-related protein Rab-5B [K07888]
  RAB5C (101655554): ras-related protein Rab-5C [K07889]
  EEA1 (101664307): early endosome antigen 1 [K12478]
  RAB7A (101648456): ras-related protein Rab-7a [K07897; EC 3.6.5.2]
  CTSD (101654577): cathepsin D [K01379; EC 3.4.23.5]
  ATP6V0A2 (101642891): V-type proton ATPase 116 kDa subunit a2 [K02154]
  ATP6V0A1 (101661946): V-type proton ATPase 116 kDa subunit a1 [K02154]
  TCIRG1 (101655807): V-type proton ATPase 116 kDa subunit a3 [K02154]
  ATP6V0A4 (101663969): V-type proton ATPase 116 kDa subunit a [K02154]
  ATP6V0D2 (101660301): V-type proton ATPase subunit d 2 [K02146]
  ATP6V0D1 (101638374): V-type proton ATPase subunit d 1 [K02146]
  ATP6V1H (101660096): V-type proton ATPase subunit H isoform X1 [K02144]
  ATP6AP1 (101649798): V-type proton ATPase subunit S1 [K03662]
  101652929: V-type proton ATPase 16 kDa proteolipid subunit-like [K02155]
  101637885: V-type proton ATPase 16 kDa proteolipid subunit [K02155]
  ATP6V0B (101639603): V-type proton ATPase 21 kDa proteolipid subunit [K03661]
  LAMP1 (101644892): lysosome-associated membrane glycoprotein 1 [K06528]
  LAMP2 (101658925): lysosome-associated membrane glycoprotein 2 isoform X2 [K06528]
  PPP3CA (101639952): serine/threonine-protein phosphatase 2B catalytic subunit alpha isoform [K04348; EC 3.1.3.16]
  PPP3CB (101642124): serine/threonine-protein phosphatase 2B catalytic subunit beta isoform isoform X4 [K04348; EC 3.1.3.16]
  PPP3CC (101638696): serine/threonine-protein phosphatase 2B catalytic subunit gamma isoform isoform X1 [K04348; EC 3.1.3.16]
  PPP3R1 (101660901): calcineurin subunit B type 1 [K06268]
  PPP3R2 (101647023): calcineurin subunit B type 2 [K06268]
  CORO1A (101649290): coronin-1A [K13882]
  FCGR2B (101660247): low affinity immunoglobulin gamma Fc region receptor II-b isoform X1 [K12560]
  101660563: low affinity immunoglobulin gamma Fc region receptor III-B-like [K06463]

Compounds on the reference map, across all species
Calcium cation; Lipopolysaccharide; 1-Phosphatidyl-D-myo-inositol; Calcidiol; Calcitriol; 1-Phosphatidyl-1D-myo-inositol 3-phosphate; Sphingosine 1-phosphate; Trehalose-6,6'-dibehenate; Mycobacterial trehalose dimycolate; Lipomannan; Triacylated phosphatidyl-myo-inositol pentamannoside; Triacylated phosphatidyl-myo-inositol hexamannoside; Triacylated phosphatidyl-myo-inositol dimannoside; Tetraacylated phosphatidyl-myo-inositol dimannoside; Tetraacylated phosphatidyl-myo-inositol hexamannoside; Tetraacylated phosphatidyl-myo-inositol pentamannoside; Lipoarabinomannan; Mannose-capped lipoarabinomannan

Related pathways
  MAPK signaling pathway; Apoptosis; Antigen processing and presentation; Toll-like receptor signaling pathway; NOD-like receptor signaling pathway; JAK-STAT signaling pathway
